MapMan bin: RNA processing > RNA surveillance > mRNA deadenylation-dependent decay > XRN4-exoribonuclease cofactor (LARP1)
Species: Trifolium pratense
Database: MapMan bin assignment (PLAZA 5.0)
Identifier: 16.4.2.4
Parent bin: RNA processing > RNA surveillance > mRNA deadenylation-dependent decay

Genes assigned to this bin (1):
- TPR.G11306
